Pathway: Galactose metabolism - Methanosphaerula palustris
KEGG pathway mpl00052
Organism: Methanosphaerula palustris (Prokaryotes > Archaea > Methanobacteriota > Methanosphaerula)
The steps and any description are KEGG's general ones. This genome's genes are matched to them by orthology.
Class: Metabolism > Carbohydrate metabolism

## Reactions
* UDP-alpha-D-galactose <=> UDP-glucose. UDP-glucose <=> UDP-alpha-D-galactose (R00291, EC 5.1.3.2). Catalysed by UDP-glucose 4-epimerase: Mpal_2018, Mpal_2132.
* alpha-D-Glucose <=> alpha-D-Glucose 6-phosphate. ATP + alpha-D-Glucose <=> ADP + alpha-D-Glucose 6-phosphate (R01786, EC 2.7.1.2). Catalysed by glucokinase: Mpal_1453.
* D-Glucose 1-phosphate <=> alpha-D-Glucose 6-phosphate (R00959, EC 5.4.2.2). Catalysed by phosphomannomutase / phosphoglucomutase: Mpal_0486.
